Carbamoyl phosphate degradation in Hydrogenoanaerobacterium saccharovorans

Class: Metabolic intermediate metabolism. Proteins placed by automatic annotation (unreviewed entries).

Sub-pathway: CO(2) and NH(3) from carbamoyl phosphate
Step 1 of 1: carbamate kinase (EC 2.7.2.2). Genes: SAMN05216180_0366 (A0A1H7Z1K9)
  hydrogencarbonate + NH4(+) + ATP = carbamoyl phosphate + ADP + H2O + H(+) [RHEA:10152]
